4-aminobutanoate degradation in Botryotinia calthae

Class: Amino-acid degradation. Proteins placed by automatic annotation (unreviewed entries).

Member: succinate-semialdehyde dehydrogenase (NAD(+)) (EC 1.2.1.24); succinate-semialdehyde dehydrogenase [NAD(P)(+)] (EC 1.2.1.16); succinate-semialdehyde dehydrogenase (NADP(+)) (EC 1.2.1.79). Genes: BOTCAL_0108g00320 (A0A4Y8D5I1)
  succinate semialdehyde + NAD(+) + H2O = succinate + NADH + 2 H(+) [RHEA:13217]
  succinate semialdehyde + NADP(+) + H2O = succinate + NADPH + 2 H(+) [RHEA:13213]
